Protoporphyrin-IX biosynthesis in Helcobacillus massiliensis

Class: Porphyrin-containing compound metabolism. Proteins placed by automatic annotation (unreviewed entries).

Sub-pathway: 5-aminolevulinate from L-glutamyl-tRNA(Glu)
Step 1 of 2: glutamyl-tRNA reductase (EC 1.2.1.70). Genes: hemA (FHX50_001450, A0A839QTV5)
  (S)-4-amino-5-oxopentanoate + tRNA(Glu) + NADP(+) = L-glutamyl-tRNA(Glu) + NADPH + H(+) [RHEA:12344]
Step 2 of 2: glutamate-1-semialdehyde 2,1-aminomutase (EC 5.4.3.8). Genes: hemL (FHX50_001442, A0A839R0B6)
  (S)-4-amino-5-oxopentanoate = 5-aminolevulinate [RHEA:14265]

Sub-pathway: coproporphyrinogen-III from 5-aminolevulinate
Step 1 of 4: porphobilinogen synthase (EC 4.2.1.24). Genes: FHX50_001443 (A0A839QU42)
  2 5-aminolevulinate = porphobilinogen + 2 H2O + H(+) [RHEA:24064]
Step 3 of 4: uroporphyrinogen-III synthase (EC 4.2.1.75). Genes: FHX50_001444 (A0A839QWD4)
  hydroxymethylbilane = uroporphyrinogen III + H2O [RHEA:18965]
Step 4 of 4: uroporphyrinogen decarboxylase (EC 4.1.1.37). Genes: FHX50_001449 (A0A839QS80)
  uroporphyrinogen III + 4 H(+) = coproporphyrinogen III + 4 CO2 [RHEA:19865]
